Folate biosynthesis - Tautonia plasticadhaerens
KEGG pathway tpla00790
Organism: Tautonia plasticadhaerens (Prokaryotes > Bacteria > Planctomycetota > Tautonia)
Genes are placed on KEGG's reference pathway by orthology. The organism may not use every step.
Class: Metabolism > Metabolism of cofactors and vitamins

PreQ1 biosynthesis, GTP => 7-Aminomethyl-7-deazaguanine (module M00988, complete in this genome)
1) GTP => Formamidopyrimidine nucleoside triphosphate. GTP + H2O <=> Formamidopyrimidine nucleoside triphosphate (R00428, EC 3.5.4.16). Catalysed by GTP cyclohydrolase IA: folE (ElP_14160).
2) Formamidopyrimidine nucleoside triphosphate => 2,5-Diaminopyrimidine nucleoside triphosphate. Formamidopyrimidine nucleoside triphosphate + H2O <=> 2,5-Diaminopyrimidine nucleoside triphosphate + Formate (R05046, EC 3.5.4.16). Catalysed by GTP cyclohydrolase IA: folE.
3) 2,5-Diaminopyrimidine nucleoside triphosphate <=> 2,5-Diamino-6-(5'-triphosphoryl-3',4'-trihydroxy-2'-oxopentyl)-amino-4-oxopyrimidine (R05048, EC 3.5.4.16). Catalysed by GTP cyclohydrolase IA: folE.
4) 2,5-Diamino-6-(5'-triphosphoryl-3',4'-trihydroxy-2'-oxopentyl)-amino-4-oxopyrimidine => 7,8-Dihydroneopterin 3'-triphosphate. 7,8-Dihydroneopterin 3'-triphosphate + H2O <=> 2,5-Diamino-6-(5'-triphosphoryl-3',4'-trihydroxy-2'-oxopentyl)-amino-4-oxopyrimidine (R04639, EC 3.5.4.16). Catalysed by GTP cyclohydrolase IA: folE.
5) 7,8-Dihydroneopterin 3'-triphosphate => 6-Carboxy-5,6,7,8-tetrahydropterin. 7,8-Dihydroneopterin 3'-triphosphate + H2O <=> 6-Carboxy-5,6,7,8-tetrahydropterin + Acetaldehyde + Triphosphate (R09959, EC 4.1.2.50). Catalysed by 6-pyruvoyltetrahydropterin/6-carboxytetrahydropterin synthase: ElP_59040.
6) 6-Carboxy-5,6,7,8-tetrahydropterin => 7-Carboxy-7-carbaguanine. 6-Carboxy-5,6,7,8-tetrahydropterin <=> 7-Carboxy-7-carbaguanine + Ammonia (R10002, EC 4.3.99.3). Catalysed by 7-carboxy-7-deazaguanine synthase: queE_1 (ElP_53610), queE_2 (ElP_59900).
7) 7-Carboxy-7-carbaguanine => 7-Cyano-7-carbaguanine. 2 ATP + Ammonia + 7-Carboxy-7-carbaguanine <=> 2 AMP + 2 Diphosphate + 7-Cyano-7-carbaguanine (R09978, EC 6.3.4.20). Catalysed by 7-cyano-7-deazaguanine synthase: queC_1 (ElP_50470), queC_2 (ElP_53620).
8) 7-Cyano-7-carbaguanine => 7-Aminomethyl-7-carbaguanine. 7-Aminomethyl-7-carbaguanine + 2 NADP+ <=> 7-Cyano-7-carbaguanine + 2 NADPH + 2 H+ (R07605, EC 1.7.1.13). Catalysed by 7-cyano-7-deazaguanine reductase: queF (ElP_51340).

Molybdenum cofactor biosynthesis, GTP => molybdenum cofactor (module M00880, complete in this genome)
1) GTP => (8S)-3',8-Cyclo-7,8-dihydroguanosine 5'-triphosphate. GTP + S-Adenosyl-L-methionine + Reduced acceptor <=> (8S)-3',8-Cyclo-7,8-dihydroguanosine 5'-triphosphate + 5'-Deoxyadenosine + L-Methionine + Acceptor (R09394, EC 4.1.99.22). Catalysed by GTP 3',8-cyclase: moaA (ElP_60740).
2) (8S)-3',8-Cyclo-7,8-dihydroguanosine 5'-triphosphate => Precursor Z. (8S)-3',8-Cyclo-7,8-dihydroguanosine 5'-triphosphate + H2O <=> Precursor Z + Diphosphate (R11372, EC 4.6.1.17). Catalysed by cyclic pyranopterin monophosphate synthase: moaC1 (ElP_07490).
3) Precursor Z => Molybdopterin. Precursor Z + 2 Thiocarboxy-[sulfur-carrier protein] <=> Molybdopterin + 2 Sulfur-carrier protein (R09395, EC 2.8.1.12). Catalysed by molybdopterin synthase catalytic subunit: moaE (ElP_60750).
4) Molybdopterin => Adenylated molybdopterin. ATP + Molybdopterin <=> Diphosphate + Adenylated molybdopterin (R09726, EC 2.7.7.75). Catalysed by molybdopterin adenylyltransferase: mog (ElP_66910).
5) Adenylated molybdopterin => Molybdoenzyme molybdenum cofactor. Adenylated molybdopterin + Molybdate <=> Molybdoenzyme molybdenum cofactor + AMP + H2O (R09735, EC 2.10.1.1). Catalysed by molybdopterin molybdotransferase: moeA (ElP_30380).

Tetrahydrofolate biosynthesis, GTP => THF (module M00126, partly present)
1) GTP => Formamidopyrimidine nucleoside triphosphate. Reaction R00428 (folE), as in step 1 of module M00988.
2) Formamidopyrimidine nucleoside triphosphate => 2,5-Diaminopyrimidine nucleoside triphosphate. Reaction R05046 (folE), as in step 2 of module M00988.
3) 2,5-Diaminopyrimidine nucleoside triphosphate => 2,5-Diamino-6-(5'-triphosphoryl-3',4'-trihydroxy-2'-oxopentyl)-amino-4-oxopyrimidine. Reaction R05048 (folE), as in step 3 of module M00988.
4) 2,5-Diamino-6-(5'-triphosphoryl-3',4'-trihydroxy-2'-oxopentyl)-amino-4-oxopyrimidine => 7,8-Dihydroneopterin 3'-triphosphate. Reaction R04639 (folE), as in step 4 of module M00988.
5) 7,8-Dihydroneopterin 3'-triphosphate => Dihydroneopterin phosphate. Reaction R04638. No gene is listed for this step.
6) Dihydroneopterin phosphate => 7,8-Dihydroneopterin. Reaction R04621. No gene is listed for this step.
- Alternative to steps 5-6: 7,8-Dihydroneopterin 3'-triphosphate => 7,8-Dihydroneopterin. 7,8-Dihydroneopterin 3'-triphosphate + 3 H2O <=> 7,8-Dihydroneopterin + 3 Orthophosphate (R04620, EC 3.1.3.1). Catalysed by alkaline phosphatase D: phoD_2 (ElP_06350).
7) 7,8-Dihydroneopterin => 6-(Hydroxymethyl)-7,8-dihydropterin. Reaction R03504. No gene is listed for this step.
8) 6-(Hydroxymethyl)-7,8-dihydropterin => 6-Hydroxymethyl-7,8-dihydropterin diphosphate. Reaction R03503. No gene is listed for this step.
9) From the product of step 7: 6-(Hydroxymethyl)-7,8-dihydropterin => Dihydropteroate. 6-(Hydroxymethyl)-7,8-dihydropterin + 4-Aminobenzoate <=> Dihydropteroate + H2O (R03066, EC 2.5.1.15). Catalysed by dihydropteroate synthase: folP (ElP_44880).
10) From the product of step 8: 6-Hydroxymethyl-7,8-dihydropterin diphosphate => Dihydropteroate. 6-Hydroxymethyl-7,8-dihydropterin diphosphate + 4-Aminobenzoate <=> Diphosphate + Dihydropteroate (R03067, EC 2.5.1.15). Catalysed by dihydropteroate synthase: folP.
11) Dihydropteroate => Dihydrofolate. ATP + Dihydropteroate + L-Glutamate <=> ADP + Orthophosphate + Dihydrofolate (R02237, EC 6.3.2.12, 6.3.2.17). Catalysed by dihydrofolate synthase / folylpolyglutamate synthase: ElP_21640.
12) Dihydrofolate <=> Tetrahydrofolate. Tetrahydrofolate + NAD+ <=> Dihydrofolate + NADH + H+ (R00936, EC 1.5.1.3). Catalysed by dihydrofolate reductase: dhfrIII (ElP_64190). Alternatively: Tetrahydrofolate + NADP+ <=> Dihydrofolate + NADPH + H+ (R00939, EC 1.5.1.3). Catalysed by dihydrofolate reductase: dhfrIII.

Further reactions
- GTP => 2,5-Diamino-6-(5-phospho-D-ribosylamino)pyrimidin-4(3H)-one. GTP + 4 H2O <=> Formate + 2,5-Diamino-6-(5-phospho-D-ribosylamino)pyrimidin-4(3H)-one + 2 Orthophosphate (R00425, EC 3.5.4.25). Catalysed by 3,4-dihydroxy 2-butanone 4-phosphate synthase / GTP cyclohydrolase II: ribBA (ElP_10720).
- 7,8-Dihydroneopterin 3'-triphosphate => 6-Pyruvoyltetrahydropterin. 7,8-Dihydroneopterin 3'-triphosphate <=> 6-Pyruvoyltetrahydropterin + Triphosphate (R04286, EC 4.2.3.12). Catalysed by 6-pyruvoyltetrahydropterin/6-carboxytetrahydropterin synthase: ElP_59040.
- Dihydrofolate <=> Folate. Dihydrofolate + NAD+ <=> Folate + NADH + H+ (R02235, EC 1.5.1.3). Catalysed by dihydrofolate reductase: dhfrIII.
- Folate => Tetrahydrofolate. Tetrahydrofolate + 2 NAD+ <=> Folate + 2 NADH + 2 H+ (R00937, EC 1.5.1.3). Catalysed by dihydrofolate reductase: dhfrIII.
- Tetrahydrofolate <=> THF-L-glutamate. ATP + Tetrahydrofolate + L-Glutamate <=> ADP + Orthophosphate + THF-L-glutamate (R00942, EC 6.3.2.17). Catalysed by dihydrofolate synthase / folylpolyglutamate synthase: ElP_21640.
- Folate => Tetrahydrofolate. Tetrahydrofolate + 2 NADP+ <=> Folate + 2 NADPH + 2 H+ (R00940, EC 1.5.1.3). Catalysed by dihydrofolate reductase: dhfrIII.
- Dihydrofolate <=> Folate. Dihydrofolate + NADP+ <=> Folate + NADPH + H+ (R02236, EC 1.5.1.3). Catalysed by dihydrofolate reductase: dhfrIII.
- 7,8-Dihydrobiopterin => Tetrahydrobiopterin. Tetrahydrobiopterin + NADP+ <=> 7,8-Dihydrobiopterin + NADPH + H+ (R11765, EC 1.5.1.3). Catalysed by dihydrofolate reductase: dhfrIII.
- Molybdoenzyme molybdenum cofactor => Guanylyl molybdenum cofactor. Molybdoenzyme molybdenum cofactor + GTP <=> Guanylyl molybdenum cofactor + Diphosphate (R11581, EC 2.7.7.77). Catalysed by molybdenum cofactor guanylyltransferase: mobA (ElP_57580).
- Chorismate => 4-Amino-4-deoxychorismate. Chorismate + L-Glutamine <=> 4-Amino-4-deoxychorismate + L-Glutamate (R01716, EC 2.6.1.85). Catalysed by para-aminobenzoate synthetase component I: pabB (ElP_10430).
- 4-Amino-4-deoxychorismate => 4-Aminobenzoate. 4-Amino-4-deoxychorismate <=> 4-Aminobenzoate + Pyruvate (R05553, EC 4.1.3.38). Catalysed by 4-amino-4-deoxychorismate lyase: ilvE_2 (ElP_10420).
- Chorismate => 4-Amino-4-deoxychorismate. Chorismate + 2 L-Glutamine + H2O <=> 4-Amino-4-deoxychorismate + 2 L-Glutamate + Ammonia (R12939, EC 2.6.1.123). Catalysed by 4-amino-4-deoxychorismate synthase (2-amino-4-deoxychorismate-forming) component II: pabA (ElP_30330).
- THF-polyglutamate <=> THF-polyglutamate. ATP + THF-polyglutamate(n) + L-Glutamate <=> ADP + Orthophosphate + THF-polyglutamate(n+1) (R04241, EC 6.3.2.17). Catalysed by dihydrofolate synthase / folylpolyglutamate synthase: ElP_21640.

Modules complete in this genome
- Molybdenum cofactor biosynthesis, GTP => molybdenum cofactor (M00880)
- PreQ1 biosynthesis, GTP => 7-Aminomethyl-7-deazaguanine (M00988)
